# Nutrient uptake > nitrogen assimilation > nitrate uptake system

Organism: Setaria italica
Source: MapMan bin assignment (PLAZA 5.0)

Nutrient uptake > nitrogen assimilation > nitrate uptake system > nitrate transceptor (NRT1.1) (3):
Seita.6G058300, Seita.9G327900, Seita.9G328000

Nutrient uptake > nitrogen assimilation > nitrate uptake system > signalling factor (NRG2) (1):
- Seita.9G320300

Nutrient uptake > nitrogen assimilation > nitrate uptake system > nitrate-CPK-NLP signalling network (2):
Seita.3G084600 Seita.5G004100

Nutrient uptake > nitrogen assimilation > nitrate uptake system > nitrate transporter (NRT2) (8):
Seita.1G114900, Seita.1G115400, Seita.1G115700, Seita.1G115800, Seita.1G116000, Seita.1G116100, Seita.5G198500, Seita.5G286900

Nutrient uptake > nitrogen assimilation > nitrate uptake system > regulatory factor (NRT3) (2):
Seita.1G218500 Seita.1G218600

Identifier: 25.1.2
Parent bin: Nutrient uptake > nitrogen assimilation
Child terms with annotated genes: Nutrient uptake > nitrogen assimilation > nitrate uptake system > nitrate transceptor (NRT1.1) (3); Nutrient uptake > nitrogen assimilation > nitrate uptake system > signalling factor (NRG2) (1); Nutrient uptake > nitrogen assimilation > nitrate uptake system > nitrate-CPK-NLP signalling network (2); Nutrient uptake > nitrogen assimilation > nitrate uptake system > nitrate transporter (NRT2) (8); Nutrient uptake > nitrogen assimilation > nitrate uptake system > regulatory factor (NRT3) (2)
